Organism: Noviherbaspirillum saxi. Proteins placed by automatic annotation (unreviewed entries).

Member: glycerol-3-phosphate dehydrogenase [NAD(P)(+)] (EC 1.1.1.94); glycerol-3-phosphate dehydrogenase (NAD(+)) (EC 1.1.1.8). Genes: gpsA (D3871_02725, A0A3A3FTP5)
  sn-glycerol 3-phosphate + NAD(+) = dihydroxyacetone phosphate + NADH + H(+) [RHEA:11092]
  sn-glycerol 3-phosphate + NADP(+) = dihydroxyacetone phosphate + NADPH + H(+) [RHEA:11096]

Pathway: glycerophospholipid metabolism (membrane lipid metabolism) in Noviherbaspirillum saxi.
